S-adenosyl-L-methionine biosynthesis in Carex littledalei

Class: Amino-acid biosynthesis. Proteins placed by automatic annotation (unreviewed entries).

Sub-pathway: S-adenosyl-L-methionine from L-methionine
Step 1 of 1: methionine adenosyltransferase (EC 2.5.1.6). Genes: FCM35_KLT07450 (A0A833QWQ2), FCM35_KLT18803 (A0A833RD82), FCM35_KLT18802 (A0A833RHX1), FCM35_KLT09336 (A0A833RJ48)
  L-methionine + ATP + H2O = S-adenosyl-L-methionine + phosphate + diphosphate [RHEA:21080]
